Dolichospermum sp. UHCC 0315A

Carbohydrate-active enzymes of this genome, by CAZy family (locus or protein name [GenBank protein]).
Taxonomy ID: 1914871
Lineage: cellular organisms; Bacteria; Bacillati; Cyanobacteriota/Melainabacteria group; Cyanobacteriota; Cyanophyceae; Nostocales; Aphanizomenonaceae; Dolichospermum; unclassified Dolichospermum
Glycoside Hydrolases (GH) in 23 proteins; GlycosylTransferases (GT) in 84 proteins; Carbohydrate Esterases (CE) in 4 proteins; Carbohydrate-Binding Modules (CBM) in 6 proteins

GH3
  BMF77_02862 (NagZ) [QEI42256.1]
GH5
  BMF77_04383 [QEI43761.1]
GH13
  BMF77_03031 (TvaII) [QEI42424.1]
  BMF77_02688 [QEI42083.1]
  BMF77_03888 (TaM) (fragment) [QEI43272.1]
GH18
  BMF77_04967 [QEI44334.1]
  BMF77_pa00049 [QEI44390.1]
GH23
  BMF77_01923 (SlT) [QEI41338.1]
GH24
  BMF77_04324 (Sleb_2) [QEI43703.1]
GH38
  BMF77_02645 (MngB) [QEI42040.1]
GH57
  BMF77_01496 [QEI40915.1]
  BMF77_03770 [QEI43154.1]
  BMF77_01352 [QEI40774.1]
GH65
  BMF77_00524 (KojP) [QEI39967.1]
GH77
  BMF77_03912 (MalQ) [QEI43296.1]
GH100
  BMF77_00371 [QEI39818.1]
GH102
  BMF77_02755 (Mlta_1) [QEI42149.1]
  BMF77_03681 (Mlta_2) [QEI43065.1]
GH104
  BMF77_03957 [QEI43340.1]
GH116
  BMF77_00561 [QEI40004.1]
GH176
  BMF77_04286 [QEI43666.1]
GHnc
  BMF77_02017 [QEI41429.1]
GT1
  BMF77_01759 (TylcV) [QEI41176.1]
  BMF77_01335 (CrtX) [QEI40757.1]
GT2
  BMF77_04609 (Arnc_2) [QEI43981.1]
  BMF77_04182 [QEI43562.1]
  BMF77_02470 [QEI41869.1]
  BMF77_04760 (KfoC) [QEI44129.1]
  BMF77_00045 (Wfgd_1) [QEI39495.1]
  BMF77_04229 (WbbL) [QEI43609.1]
  BMF77_03740 (PglI) [QEI43124.1]
  BMF77_00647 (SunS) [QEI40089.1]
  BMF77_03106 [QEI42496.1]
  BMF77_03741 (EpsH) [QEI43125.1]
  BMF77_00034 (Rfbv_1) [QEI39484.1]
  BMF77_00035 (Rfbv_2) [QEI39485.1]
  BMF77_03822 (EpsJ) [QEI43206.1]
  BMF77_03114 [QEI42504.1]
  BMF77_01253 (Wfgd_2) [QEI40681.1]
  BMF77_02706 [QEI42101.1]
  BMF77_04224 (Epse_4) [QEI43604.1]
  BMF77_03823 (Epse_3) [QEI43207.1]
  BMF77_03078 (Ppm1_2) [QEI42469.1]
  BMF77_00047 (fragment) [QEI39497.1]
  BMF77_01491 (Ppm1_1) [QEI40910.1]
  BMF77_03736 (Epse_1) [QEI43120.1]
  BMF77_02022 (Arnc_1) [QEI41434.1]
  BMF77_04028 [QEI43408.1]
GT2+GT2
  BMF77_04225 (HyaD) [QEI43605.1]
GT4
  BMF77_03110 (TuaC) [QEI42500.1]
  BMF77_04549 (Mgta_2) [QEI43923.1]
  BMF77_04105 (Pimb_2) [QEI43485.1]
  BMF77_02174 (Bsha_2) [QEI41582.1]
  BMF77_03132 (fragment) [QEI42522.1]
  BMF77_03753 (PglJ) [QEI43137.1]
  BMF77_01006 [QEI40438.1]
  BMF77_00168 (CotsA) [QEI39615.1]
  BMF77_03116 [QEI42506.1]
  BMF77_03744 (Bsha_5) [QEI43128.1]
  BMF77_03752 (KanF) [QEI43136.1]
  BMF77_00169 (Pimb_1) [QEI39616.1]
  BMF77_04230 (Msha_7) [QEI43610.1]
  BMF77_04317 [QEI43697.1]
  BMF77_02380 (Msha_3) [QEI41780.1]
  BMF77_03738 (Msha_5) [QEI43122.1]
  BMF77_00253 (PimA) [QEI39700.1]
  BMF77_01254 (fragment) [QEI40682.1]
  BMF77_03121 (Bsha_4) [QEI42511.1]
  BMF77_00056 (Bsha_1) [QEI39506.1]
  BMF77_03757 [QEI43141.1]
  BMF77_00046 (Msha_1) [QEI39496.1]
  BMF77_02011 (Msha_2) [QEI41423.1]
  BMF77_02580 (Msha_4) [QEI41975.1]
  BMF77_03113 (Mfpsa_2) [QEI42503.1]
  BMF77_03749 (Msha_6) [QEI43133.1]
  BMF77_03108 (Bsha_3) [QEI42498.1]
  BMF77_00039 [QEI39489.1]
  BMF77_04107 (Mfpsa_3) [QEI43487.1]
  BMF77_03112 (Mfpsa_1) [QEI42502.1]
  BMF77_01884 (Mgta_1) [QEI41300.1]
  BMF77_00525 [QEI39968.1]
GT5
  BMF77_02494 (GlgA) [QEI41892.1]
GT9
  BMF77_03555 (RfaQ) [QEI42939.1]
GT11
  BMF77_03739 (WbnK) [QEI43123.1]
GT19
  BMF77_02960 (Lpxb_1) [QEI42353.1]
GT21
  BMF77_03722 [QEI43106.1]
GT26
  BMF77_03728 (Taga_1) [QEI43112.1]
  BMF77_04789 (Taga_2) [QEI44158.1]
GT28
  BMF77_04077 (MurG) [QEI43457.1]
GT35
  BMF77_02816 (GlgP) [QEI42210.1]
GT39
  BMF77_04499 (PmT) [QEI43875.1]
GT41
  BMF77_03022 [QEI42415.1]
GT51
  BMF77_01021 (PbpD) [QEI40452.1]
  BMF77_00323 (Pbpg_1) [QEI39770.1]
  BMF77_02674 (Pbpg_2) [QEI42069.1]
  BMF77_00715 (MrcA) [QEI40156.1]
GT119
  BMF77_02096 (MrdB) [QEI41505.1]
  BMF77_03000 (FtsW) [QEI42393.1]
GT121
  BMF77_02361 [QEI41761.1]
GTnc
  BMF77_02701 [QEI42096.1]
  BMF77_03063 (Lpxb_2) [QEI42454.1]
  BMF77_01251 [QEI40679.1]
  BMF77_02704 [QEI42099.1]
  BMF77_03748 [QEI43132.1]
  BMF77_04550 [QEI43924.1]
  BMF77_02687 [QEI42082.1]
CE4
  BMF77_02708 (Pgda_2) [QEI42103.1]
  BMF77_01438 (Pgda_1) [QEI40858.1]
CE9
  BMF77_01848 (NagA) [QEI41264.1]
CE11
  BMF77_02965 (LpxC) (fragment) [QEI42358.1]
CBM13
  BMF77_03270 [QEI42659.1]
CBM32
  BMF77_04678 (Yhdw_2) [QEI44050.1]
CBM42
  BMF77_04380 [QEI43758.1]
CBM48+GH13
  BMF77_03081 (GlgB) [QEI42472.1]
CBM50
  BMF77_00448 (Nlpd_1) [QEI39893.1]
  BMF77_01081 (Mepm_1) [QEI40512.1]